Organism: Faecalicoccus pleomorphus. Proteins placed by automatic annotation (unreviewed entries).

Sub-pathway: phosphatidylglycerol from CDP-diacylglycerol
Step 1 of 2: CDP-diacylglycerol--glycerol-3-phosphate 1-phosphatidyltransferase (EC 2.7.8.5). Genes: pgsA (NCTC11087_00430, A0A380LNX9)
  a CDP-1,2-diacyl-sn-glycerol + sn-glycerol 3-phosphate = a 1,2-diacyl-sn-glycero-3-phospho-(1'-sn-glycero-3'-phosphate) + CMP + H(+) [RHEA:12593]

Pathway: phosphatidylglycerol biosynthesis (phospholipid metabolism) in Faecalicoccus pleomorphus.
